Organism: Agrocybe pediades. Proteins placed by automatic annotation (unreviewed entries).

Member: 2-methoxy-6-polyprenyl-1,4-benzoquinol methylase (EC 2.1.1.201). Genes: COQ5 (D9613_006054, A0A8H4QU88)
  a 2-methoxy-6-(all-trans-polyprenyl)benzene-1,4-diol + S-adenosyl-L-methionine = a 5-methoxy-2-methyl-3-(all-trans-polyprenyl)benzene-1,4-diol + S-adenosyl-L-homocysteine + H(+) [RHEA:28286]
Member: 3-demethylubiquinol 3-O-methyltransferase (EC 2.1.1.64); polyprenyldihydroxybenzoate methyltransferase (EC 2.1.1.114). Genes: COQ3 (D9613_007061, A0A8H4VIH3)
  a 3-demethylubiquinol + S-adenosyl-L-methionine = a ubiquinol + S-adenosyl-L-homocysteine + H(+) [RHEA:44380]
  a 3-demethylubiquinone + S-adenosyl-L-methionine = a ubiquinone + S-adenosyl-L-homocysteine [RHEA:81215]
  a 3,4-dihydroxy-5-(all-trans-polyprenyl)benzoate + S-adenosyl-L-methionine = a 4-hydroxy-3-methoxy-5-(all-trans-polyprenyl)benzoate + S-adenosyl-L-homocysteine + H(+) [RHEA:44452]
Member: 4-hydroxybenzoate polyprenyltransferase (EC 2.5.1.39). Genes: D9613_005519 (A0A8H4QYI6)
  an all-trans-polyprenyl diphosphate + 4-hydroxybenzoate = a 4-hydroxy-3-(all-trans-polyprenyl)benzoate + diphosphate [RHEA:44504]
Member: 3-demethoxyubiquinol 3-hydroxylase (EC 1.14.99.60). Genes: COQ7 (D9613_002805, A0A8H4VMC4)
  a 5-methoxy-2-methyl-3-(all-trans-polyprenyl)benzene-1,4-diol + AH2 + O2 = a 3-demethylubiquinol + A + H2O [RHEA:50908]
Member: 4-hydroxy-3-methoxy-5-polyprenylbenzoate decarboxylase (EC 4.1.1.130). Genes: COQ4 (D9613_007444, A0A8H4QMZ3)
  a 4-hydroxy-3-methoxy-5-(all-trans-polyprenyl)benzoate + H(+) = a 2-methoxy-6-(all-trans-polyprenyl)phenol + CO2 [RHEA:81179]
Member: 4-hydroxy-3-polyprenylbenzoate 5-hydroxylase (EC 1.14.15.45); 2-methoxy-6-polyprenylphenol 4-hydroxylase (EC 1.14.15.46). Genes: COQ6 (D9613_006875, A0A8H4QG98)
  a 4-hydroxy-3-(all-trans-polyprenyl)benzoate + 2 reduced [2Fe-2S]-[ferredoxin] + O2 + 2 H(+) = a 3,4-dihydroxy-5-(all-trans-polyprenyl)benzoate + 2 oxidized [2Fe-2S]-[ferredoxin] + H2O [RHEA:81195]
  a 2-methoxy-6-(all-trans-polyprenyl)phenol + 2 reduced [2Fe-2S]-[ferredoxin] + O2 + 2 H(+) = a 2-methoxy-6-(all-trans-polyprenyl)benzene-1,4-diol + 2 oxidized [2Fe-2S]-[ferredoxin] + H2O [RHEA:81183]
Other members. Genes: D9613_007506 (A0A8H4QMJ2)

Pathway: ubiquinone biosynthesis (cofactor biosynthesis) in Agrocybe pediades.
